Dimethylallyl diphosphate biosynthesis in Tulasnella calospora MUT 4182

Class: Isoprenoid biosynthesis. Proteins placed by automatic annotation (unreviewed entries).

Sub-pathway: dimethylallyl diphosphate from isopentenyl diphosphate
Step 1 of 1: isopentenyl-diphosphate Delta-isomerase (EC 5.3.3.2). Genes: M407DRAFT_32921 (A0A0C3PRW8), M407DRAFT_245440 (A0A0C3QA01), M407DRAFT_218080 (A0A0C3QB95)
  isopentenyl diphosphate = dimethylallyl diphosphate [RHEA:23284]
